A KEGG organism pathway
Organism: Vibrio gazogenes (Prokaryotes > Bacteria > other Gammaproteobacteria > Vibrio)
The steps and any description are KEGG's general ones. This genome's genes are matched to them by orthology.

Reactions:
- Propenoyl-CoA <=> 3-Hydroxypropionyl-CoA. 3-Hydroxypropionyl-CoA <=> Propenoyl-CoA + H2O (R03045, EC 4.2.1.17). Catalysed by 3-hydroxyacyl-CoA dehydrogenase / enoyl-CoA hydratase / 3-hydroxybutyryl-CoA epimerase: BSQ33_14030; 3-hydroxyacyl-CoA dehydrogenase / enoyl-CoA hydratase / 3-hydroxybutyryl-CoA epimerase / enoyl-CoA isomerase: BSQ33_08730.
- Oxaloacetate + Propanoyl-CoA <=> 2-Methylcitrate. 2-Methylcitrate + CoA <=> Propanoyl-CoA + Oxaloacetate + H2O (R00931, EC 2.3.3.5). Catalysed by 2-methylcitrate synthase: BSQ33_01465.
- 2-Methylcitrate => (Z)-But-2-ene-1,2,3-tricarboxylate. 2-Methylcitrate <=> (Z)-But-2-ene-1,2,3-tricarboxylate + H2O (R04424, EC 4.2.1.79). Catalysed by 2-methylcitrate dehydratase: BSQ33_01460.
- (Z)-But-2-ene-1,2,3-tricarboxylate <=> (2S,3R)-3-Hydroxybutane-1,2,3-tricarboxylate. (2S,3R)-3-Hydroxybutane-1,2,3-tricarboxylate <=> (Z)-But-2-ene-1,2,3-tricarboxylate + H2O (R04425, EC 4.2.1.99). Catalysed by aconitate hydratase 2 / 2-methylisocitrate dehydratase: BSQ33_15295, BSQ33_11730.
- (2S,3R)-3-Hydroxybutane-1,2,3-tricarboxylate <=> Succinate. (2S,3R)-3-Hydroxybutane-1,2,3-tricarboxylate <=> Pyruvate + Succinate (R00409, EC 4.1.3.30). Catalysed by methylisocitrate lyase: BSQ33_01470.
- Propanoyl-CoA <=> Propionyladenylate. Propionyladenylate + CoA <=> AMP + Propanoyl-CoA (R00926, EC 6.2.1.1, 6.2.1.17). Catalysed by acetyl-CoA synthetase: BSQ33_07405; propionyl-CoA synthetase: prpE (BSQ33_01455).
- Propionyladenylate <=> Propanoate. ATP + Propanoate <=> Diphosphate + Propionyladenylate (R01354, EC 6.2.1.1, 6.2.1.17). Catalysed by acetyl-CoA synthetase: BSQ33_07405; propionyl-CoA synthetase: prpE.
- Propanoyl phosphate <=> Propanoyl-CoA. Propanoyl-CoA + Orthophosphate <=> Propanoyl phosphate + CoA (R00921, EC 2.3.1.8). Catalysed by phosphate acetyltransferase: BSQ33_02875.
- 2-Oxobutanoate <=> Propanoyl-CoA. 2-Oxobutanoate + CoA <=> Propanoyl-CoA + Formate (R06987, EC 2.3.1.54). Catalysed by formate C-acetyltransferase: BSQ33_15085.
- Enzyme N6-(dihydrolipoyl)lysine => Enzyme N6-(lipoyl)lysine. Enzyme N6-(dihydrolipoyl)lysine + NAD+ <=> Enzyme N6-(lipoyl)lysine + NADH + H+ (R07618, EC 1.8.1.4). Catalysed by dihydrolipoyl dehydrogenase: BSQ33_11580.
- Propanoate <=> Propanoyl phosphate. ATP + Propanoate <=> ADP + Propanoyl phosphate (R01353, EC 2.7.2.1). Catalysed by acetate kinase: BSQ33_02870, BSQ33_16550.
- Propanoate => Acrylic acid. Propanoate + NAD+ <=> Acrylic acid + NADH + H+ (R13136, EC 1.3.1.125). Catalysed by acrylate reductase: BSQ33_15260.
- Propenoyl-CoA => Propanoyl-CoA. Propanoyl-CoA + NADP+ <=> Propenoyl-CoA + NADPH + H+ (R00919, EC 1.3.1.-). Catalysed by acrylyl-CoA reductase (NADPH): BSQ33_05835, BSQ33_15255.
- beta-Alanine <=> 3-Oxopropanoate. beta-Alanine + 2-Oxoglutarate <=> 3-Oxopropanoate + L-Glutamate (R00908, EC 2.6.1.19). Catalysed by 4-aminobutyrate aminotransferase / (S)-3-amino-2-methylpropionate transaminase / 5-aminovalerate transaminase: BSQ33_11210.
- Acetyl-CoA => Malonyl-CoA. ATP + Acetyl-CoA + HCO3- <=> ADP + Orthophosphate + Malonyl-CoA (R00742, EC 6.4.1.2). Catalysed by acetyl-CoA carboxylase, biotin carboxylase subunit: BSQ33_07420; acetyl-CoA carboxylase carboxyl transferase subunit alpha: BSQ33_04685; acetyl-CoA carboxylase carboxyl transferase subunit beta: BSQ33_13815; acetyl-CoA carboxylase biotin carboxyl carrier protein: BSQ33_07415, BSQ33_20575.
- Succinate <=> Succinyl-CoA. ATP + Succinate + CoA <=> ADP + Orthophosphate + Succinyl-CoA (R00405, EC 6.2.1.5). Catalysed by succinyl-CoA synthetase alpha subunit: BSQ33_03900; succinyl-CoA synthetase beta subunit: BSQ33_03905.
- Glycerone phosphate => Methylglyoxal. Glycerone phosphate <=> Methylglyoxal + Orthophosphate (R01016, EC 4.2.3.3). Catalysed by methylglyoxal synthase: BSQ33_16850.
- Methylglyoxal => Hydroxyacetone. Methylglyoxal + NADPH + H+ <=> Hydroxyacetone + NADP+ (R02528, EC 1.1.1.-). Catalysed by NADP-dependent alcohol dehydrogenase: BSQ33_15985.

The pathway described above: Propanoate metabolism - Vibrio gazogenes
KEGG pathway vga00640
Class: Metabolism > Carbohydrate metabolism

Modules complete in this genome:
- Methylcitrate cycle (M00982)
